Phenylalanine metabolism - Rathayibacter festucae
KEGG pathway rfs00360
Organism: Rathayibacter festucae (Prokaryotes > Bacteria > Actinomycetota > Rathayibacter)
Projected from a reference pathway through KEGG orthologs, so not all of it need apply to this organism.
Class: Metabolism > Amino acid metabolism

Reactions:
- trans-Cinnamate => cis-3-(3-Carboxyethenyl)-3,5-cyclohexadiene-1,2-diol. trans-Cinnamate + Oxygen + NADH + H+ <=> cis-3-(3-Carboxyethenyl)-3,5-cyclohexadiene-1,2-diol + NAD+ (R06783, EC 1.14.12.19). Catalysed by 3-phenylpropionate/trans-cinnamate dioxygenase ferredoxin component: C1I64_08035.
- 2-(1,2-Epoxy-1,2-dihydrophenyl)acetyl-CoA <=> 2-Oxepin-2(3H)-ylideneacetyl-CoA (R09837, EC 5.3.3.18). Catalysed by 2-(1,2-epoxy-1,2-dihydrophenyl)acetyl-CoA isomerase: C1I64_00525.
- 3-Oxo-5,6-dehydrosuberyl-CoA => 5-Carboxy-2-pentenoyl-CoA. 3-Oxo-5,6-dehydrosuberyl-CoA + CoA <=> 5-Carboxy-2-pentenoyl-CoA + Acetyl-CoA (R09839, EC 2.3.1.223). Catalysed by 2-(1,2-epoxy-1,2-dihydrophenyl)acetyl-CoA isomerase: C1I64_00525.
- (3S)-3-Hydroxyadipyl-CoA => 3-Oxoadipyl-CoA. (3S)-3-Hydroxyadipyl-CoA + NAD+ <=> 3-Oxoadipyl-CoA + NADH + H+ (R06941, EC 1.1.1.157). Catalysed by 3-hydroxybutyryl-CoA dehydrogenase: C1I64_14735.
- Phenylpropanoate => cis-3-(Carboxy-ethyl)-3,5-cyclo-hexadiene-1,2-diol. Phenylpropanoate + Oxygen + NADH + H+ <=> cis-3-(Carboxy-ethyl)-3,5-cyclo-hexadiene-1,2-diol + NAD+ (R06782, EC 1.14.12.19). Catalysed by 3-phenylpropionate/trans-cinnamate dioxygenase ferredoxin component: C1I64_08035.
- Phenylpyruvate <=> L-Phenylalanine. L-Phenylalanine + 2-Oxoglutarate <=> Phenylpyruvate + L-Glutamate (R00694, EC 2.6.1.1, 2.6.1.9). Catalysed by aspartate aminotransferase: C1I64_12185; histidinol-phosphate aminotransferase: C1I64_09705, hisC (C1I64_18755).
- Phenylacetaldehyde <=> Phenylacetic acid. Phenylacetaldehyde + NAD+ + H2O <=> Phenylacetic acid + NADH + H+ (R02536, EC 1.2.1.39). Catalysed by phenylacetaldehyde dehydrogenase: C1I64_16560.
- 2-Phenylacetamide => Phenylacetic acid. 2-Phenylacetamide + H2O <=> Phenylacetic acid + Ammonia (R02540, EC 3.5.1.4). Catalysed by amidase: C1I64_10800, C1I64_13070, C1I64_17150, C1I64_17935, C1I64_04390.
- Phenethylamine <=> Phenylacetaldehyde. Phenethylamine + Oxygen + H2O <=> Phenylacetaldehyde + Ammonia + Hydrogen peroxide (R02613, EC 1.4.3.21). Catalysed by primary-amine oxidase: C1I64_11765, C1I64_17145.
